Electron transport from NADPH to Ferredoxin

Organism: Canis familiaris
Source: Reactome R-CFA-2395516; GO: ferredoxin metabolic process (GO:0006124)

Inferred computationally, by protein orthology, from the curated human pathway; names of forms and residue numbers follow that pathway's proteins.

Evidence (PubMed): 22101253, 20547883, 10899784, 7050653

Parent pathway: Mitochondrial iron-sulfur cluster biogenesis

Steps in order:

Reaction 1: NADPH transfers electrons to FDXR
H+ + NADPH + FDXR:FAD → NADP+ + FDXR:FADH2
Location: mitochondrial matrix
Enzyme or catalyst: FDXR, ferredoxin-NADP+ reductase activity (EC 1.18.1.2)
Where:
  FDXR:FAD = complex of FDXR, FAD
  FDXR:FADH2 = complex of FADH2, FDXR
Evidence (PubMed): 1567230
Leads to: step 2

Reaction 2: FDXR transfers electrons to FDX1,2 (FDX1L)
2 Oxidized Ferredoxin + FDXR:FADH2 → 2 H+ + FDXR:FAD + 2 Reduced Ferredoxin
Location: mitochondrial matrix
Enzyme or catalyst: FDXR, ferredoxin-NADP+ reductase activity (EC 1.18.1.2)
Where:
  Oxidized Ferredoxin = any of FDX1 (ox.), FDX2 (oxidized)
  FDX1 (ox.) = complex of FDX1, (2Fe-2S)2+
  (2Fe-2S)2+ = di-mu-sulfido-diiron(2+)
  FDX2 (oxidized) = complex of FDX2, (2Fe-2S)2+
  Reduced Ferredoxin = any of FDX1 (red.), FDX2 (reduced)
  FDX1 (red.) = complex of FDX1, (2Fe-2S)(1+)
  (2Fe-2S)(1+) = di-mu-sulfido-diiron(1+)
  FDX2 (reduced) = complex of FDX2, (2Fe-2S)(1+)
Evidence (PubMed): 22101253, 20547883
Leads on, in another pathway, to: FXN:NFS1:ISD11:ISCU assembles 2Fe-2S iron-sulfur cluster (in Mitochondrial iron-sulfur cluster biogenesis)

Participating genes (3): FDX1, FDX2, FDXR